MapMan bin: Redox homeostasis > glutathione-based redox regulation
Species: Fragaria vesca
Database: MapMan bin assignment (PLAZA 5.0)
Identifier: 10.3
Parent bin: Redox homeostasis
Child terms with annotated genes: Redox homeostasis > glutathione-based redox regulation > glutathione biosynthesis (2); Redox homeostasis > glutathione-based redox regulation > glutathione degradation (5); Redox homeostasis > glutathione-based redox regulation > glutathione S-transferase activities (52)

Redox homeostasis > glutathione-based redox regulation > glutathione biosynthesis (2):
FvH4_5g02350, FvH4_6g05260

Redox homeostasis > glutathione-based redox regulation > glutathione degradation (5):
- FvH4_2g26710
- FvH4_7g20650
- FvH4_3g36120
- FvH4_2g36490
- FvH4_7g07120

Redox homeostasis > glutathione-based redox regulation > glutathione S-transferase activities (52):
FvH4_5g27160, FvH4_1g27460, FvH4_2g20060, FvH4_4g05340, FvH4_2g25210, FvH4_4g35600, FvH4_2g20110, FvH4_5g16920, FvH4_2g20070, FvH4_3g16380, FvH4_5g15100, FvH4_2g27900, FvH4_5g24660, FvH4_3g16230, FvH4_6g12690, FvH4_2g20090, FvH4_5g02100, FvH4_7g20620, FvH4_2g20091, FvH4_5g15110, FvH4_4g11790, FvH4_6g14970, FvH4_2g20020, FvH4_5g15001, FvH4_3g16240,
FvH4_7g07390, FvH4_2g25180, FvH4_3g16250, FvH4_7g20610, FvH4_3g16290, FvH4_2g20030, FvH4_4g05360, FvH4_7g09460, FvH4_3g37420, FvH4_5g15000, FvH4_5g15020, FvH4_7g07360, FvH4_7g11880, FvH4_5g15010, FvH4_2g20080, FvH4_4g35580, FvH4_5g15121, FvH4_4g35560, FvH4_6g38760, FvH4_3g16210, FvH4_5g36870, FvH4_6g12680, FvH4_5g15120, FvH4_4g12720, FvH4_3g16360,
FvH4_4g05320, FvH4_4g05350
